Organism: Thermus thermophilus HB8. Proteins placed by automatic annotation (unreviewed entries).

Sub-pathway: IMP from 5-formamido-1-(5-phospho-D-ribosyl)imidazole-4-carboxamide
Step 1 of 1: IMP cyclohydrolase (EC 3.5.4.10); phosphoribosylaminoimidazolecarboxamide formyltransferase (EC 2.1.2.3). Genes: purH (TTHA0930, Q5SJS8)
  IMP + H2O = 5-formamido-1-(5-phospho-D-ribosyl)imidazole-4-carboxamide [RHEA:18445]
  (6R)-10-formyltetrahydrofolate + 5-amino-1-(5-phospho-beta-D-ribosyl)imidazole-4-carboxamide = 5-formamido-1-(5-phospho-D-ribosyl)imidazole-4-carboxamide + (6S)-5,6,7,8-tetrahydrofolate [RHEA:22192]

Sub-pathway: N(1)-(5-phospho-D-ribosyl)glycinamide from 5-phospho-alpha-D-ribose 1-diphosphate
Step 1 of 2: amidophosphoribosyltransferase (EC 2.4.2.14). Genes: purF (TTHA1520, Q5SMH7)
  5-phospho-beta-D-ribosylamine + L-glutamate + diphosphate = 5-phospho-alpha-D-ribose 1-diphosphate + L-glutamine + H2O [RHEA:14905]
Step 2 of 2: phosphoribosylamine--glycine ligase (EC 6.3.4.13). Genes: purD (TTHA0812, Q5SK40)
  5-phospho-beta-D-ribosylamine + glycine + ATP = N(1)-(5-phospho-beta-D-ribosyl)glycinamide + ADP + phosphate + H(+) [RHEA:17453]

Sub-pathway: N(2)-formyl-N(1)-(5-phospho-D-ribosyl)glycinamide from N(1)-(5-phospho-D-ribosyl)glycinamide (10-formyl THF route)
Step 1 of 1: phosphoribosylglycinamide formyltransferase 1 (EC 2.1.2.2). Genes: purN (TTHA0811, Q5SK41)
  N(1)-(5-phospho-beta-D-ribosyl)glycinamide + (6R)-10-formyltetrahydrofolate = N(2)-formyl-N(1)-(5-phospho-beta-D-ribosyl)glycinamide + (6S)-5,6,7,8-tetrahydrofolate + H(+) [RHEA:15053]

Sub-pathway: 5-amino-1-(5-phospho-D-ribosyl)imidazole from N(2)-formyl-N(1)-(5-phospho-D-ribosyl)glycinamide
Step 1 of 2: phosphoribosylformylglycinamidine synthase (EC 6.3.5.3). Genes: purS (TTHA1516, Q5SI58)
  N(2)-formyl-N(1)-(5-phospho-beta-D-ribosyl)glycinamide + L-glutamine + ATP + H2O = 2-formamido-N(1)-(5-O-phospho-beta-D-ribosyl)acetamidine + L-glutamate + ADP + phosphate + H(+) [RHEA:17129]
Step 2 of 2: phosphoribosylformylglycinamidine cyclo-ligase (EC 6.3.3.1). Genes: purM (TTHA0367, Q5SLC6)
  2-formamido-N(1)-(5-O-phospho-beta-D-ribosyl)acetamidine + ATP = 5-amino-1-(5-phospho-beta-D-ribosyl)imidazole + ADP + phosphate + H(+) [RHEA:23032]

Sub-pathway: 5-amino-1-(5-phospho-D-ribosyl)imidazole-4-carboxylate from 5-amino-1-(5-phospho-D-ribosyl)imidazole (N5-CAIR route)
Step 1 of 2: 5-(carboxyamino)imidazole ribonucleotide synthase (EC 6.3.4.18). Genes: purK (TTHA0513, Q5SKY0)
  5-amino-1-(5-phospho-beta-D-ribosyl)imidazole + hydrogencarbonate + ATP = 5-carboxyamino-1-(5-phospho-D-ribosyl)imidazole + ADP + phosphate + 2 H(+) [RHEA:19317]
Step 2 of 2: 5-(carboxyamino)imidazole ribonucleotide mutase (EC 5.4.99.18). Genes: purE (TTHA0514, Q5SKX9)
  5-carboxyamino-1-(5-phospho-D-ribosyl)imidazole + H(+) = 5-amino-1-(5-phospho-D-ribosyl)imidazole-4-carboxylate [RHEA:13193]

Sub-pathway: 5-amino-1-(5-phospho-D-ribosyl)imidazole-4-carboxamide from 5-amino-1-(5-phospho-D-ribosyl)imidazole-4-carboxylate
Step 1 of 2: phosphoribosylaminoimidazolesuccinocarboxamide synthase (EC 6.3.2.6). Genes: purC (TTHA1515, Q5SI59)
  5-amino-1-(5-phospho-D-ribosyl)imidazole-4-carboxylate + L-aspartate + ATP = (2S)-2-[5-amino-1-(5-phospho-beta-D-ribosyl)imidazole-4-carboxamido]succinate + ADP + phosphate + 2 H(+) [RHEA:22628]
Step 2 of 2: adenylosuccinate lyase (EC 4.3.2.2). Genes: TTHA1513 (Q5SI61)
  (2S)-2-[5-amino-1-(5-phospho-beta-D-ribosyl)imidazole-4-carboxamido]succinate = 5-amino-1-(5-phospho-beta-D-ribosyl)imidazole-4-carboxamide + fumarate [RHEA:23920]
  N(6)-(1,2-dicarboxyethyl)-AMP = fumarate + AMP [RHEA:16853]

Sub-pathway: formate from 10-formyl-5,6,7,8-tetrahydrofolate
Step 1 of 1: formyltetrahydrofolate deformylase (EC 3.5.1.10). Genes: purU (TTHA1321, Q5SIP8)
  (6R)-10-formyltetrahydrofolate + H2O = (6S)-5,6,7,8-tetrahydrofolate + formate + H(+) [RHEA:19833]

Pathway: IMP biosynthesis via de novo pathway (purine metabolism) in Thermus thermophilus HB8.
